# ABC transporters - Paludibacterium flexuosum
KEGG pathway pflx02010
Organism: Paludibacterium flexuosum (Prokaryotes > Bacteria > Betaproteobacteria > Paludibacterium)
Projected from a reference pathway through KEGG orthologs, so not all of it need apply to this organism.
Only part of this genome's gene assignments is listed here.
Class: Environmental Information Processing > Membrane transport

[Interactions and regulation (reference wiring, genes placed by orthology)]
  Orthophosphate is linked to pstC (relation type not given).
  Lipopolysaccharide is linked to lptB (relation type not given).
  Oligopeptide is linked to oppF (relation type not given).

[Genes]
  pstC (THUN1379_16580): phosphate transport system permease protein [K02037]
  lptB (THUN1379_30730): lipopolysaccharide export system ATP-binding protein [K06861; EC 7.5.2.5]
  ftsE (THUN1379_18720): cell division transport system ATP-binding protein [K09812]
  oppF (THUN1379_19620): oligopeptide transport system ATP-binding protein [K10823]
